Tetrahydrofolate interconversion in Eremothecium gossypii ATCC 10895

Class: One-carbon metabolism. Proteins placed by automatic annotation (unreviewed entries).

Member: methenyltetrahydrofolate cyclohydrolase (EC 3.5.4.9); methylenetetrahydrofolate dehydrogenase (NADP(+)) (EC 1.5.1.5); formate--tetrahydrofolate ligase (EC 6.3.4.3). Genes: AGOS_AER178W (Q756S6), AGOS_ACL121C (Q75CP0)
  (6R)-5,10-methenyltetrahydrofolate + H2O = (6R)-10-formyltetrahydrofolate + H(+) [RHEA:23700]
  (6R)-5,10-methylene-5,6,7,8-tetrahydrofolate + NADP(+) = (6R)-5,10-methenyltetrahydrofolate + NADPH [RHEA:22812]
  (6S)-5,6,7,8-tetrahydrofolate + formate + ATP = (6R)-10-formyltetrahydrofolate + ADP + phosphate [RHEA:20221]
Other members. Genes: AGOS_AFR457W (Q752W6), AGOS_AAR170W (Q75EA7)
